ecModel (Yeast-Species-GEMs, ec_Kluyveromyces_lactis_GEM): Glycerophospholipid metabolism (part 4 of 8)
Organism: Kluyveromyces lactis
907 reactions and 39 genes.

- 4.3862e-09 prot_Q6CX94 [cytoplasm] + pmet_r_3288 [lipid particle] → H+ [lipid particle] + palmitate [lipid particle] + diglyceride (1-18:0, 2-18:1) [lipid particle]. TAG lipase (1-18:0, 2-18:1, 3-16:0), lipid particle (No3), encoded by TGL3 [Q6CX94_KLULA].
- triglyceride (1-18:0, 2-18:1, 3-16:1) + H2O → pmet_r_3289 in the lipid particle. TAG lipase (1-18:0, 2-18:1, 3-16:1), lipid particle (arm), encoded by LDH1 [Q6CM48_KLULA] or TGL4 [Q6CXK3_KLULA] or TGL3 [Q6CX94_KLULA] or TGL5 [YOR081C].
- 4.3862e-09 prot_Q6CM48 [cytoplasm] + pmet_r_3289 [lipid particle] → H+ [lipid particle] + palmitoleate [lipid particle] + diglyceride (1-18:0, 2-18:1) [lipid particle]. TAG lipase (1-18:0, 2-18:1, 3-16:1), lipid particle (No1), encoded by LDH1 [Q6CM48_KLULA].
- 4.3862e-09 prot_Q6CXK3 [cytoplasm] + pmet_r_3289 [lipid particle] → H+ [lipid particle] + palmitoleate [lipid particle] + diglyceride (1-18:0, 2-18:1) [lipid particle]. TAG lipase (1-18:0, 2-18:1, 3-16:1), lipid particle (No2), encoded by TGL4 [Q6CXK3_KLULA].
- 4.3862e-09 prot_Q6CX94 [cytoplasm] + pmet_r_3289 [lipid particle] → H+ [lipid particle] + palmitoleate [lipid particle] + diglyceride (1-18:0, 2-18:1) [lipid particle]. TAG lipase (1-18:0, 2-18:1, 3-16:1), lipid particle (No3), encoded by TGL3 [Q6CX94_KLULA].
- triglyceride (1-18:0, 2-18:1, 3-18:0) + H2O → pmet_r_3290 in the lipid particle. TAG lipase (1-18:0, 2-18:1, 3-18:0), lipid particle (arm), encoded by LDH1 [Q6CM48_KLULA] or TGL4 [Q6CXK3_KLULA] or TGL3 [Q6CX94_KLULA] or TGL5 [YOR081C].
- 4.3862e-09 prot_Q6CM48 [cytoplasm] + pmet_r_3290 [lipid particle] → H+ [lipid particle] + stearate [lipid particle] + diglyceride (1-18:0, 2-18:1) [lipid particle]. TAG lipase (1-18:0, 2-18:1, 3-18:0), lipid particle (No1), encoded by LDH1 [Q6CM48_KLULA].
- 4.3862e-09 prot_Q6CXK3 [cytoplasm] + pmet_r_3290 [lipid particle] → H+ [lipid particle] + stearate [lipid particle] + diglyceride (1-18:0, 2-18:1) [lipid particle]. TAG lipase (1-18:0, 2-18:1, 3-18:0), lipid particle (No2), encoded by TGL4 [Q6CXK3_KLULA].
- 4.3862e-09 prot_Q6CX94 [cytoplasm] + pmet_r_3290 [lipid particle] → H+ [lipid particle] + stearate [lipid particle] + diglyceride (1-18:0, 2-18:1) [lipid particle]. TAG lipase (1-18:0, 2-18:1, 3-18:0), lipid particle (No3), encoded by TGL3 [Q6CX94_KLULA].
- triglyceride (1-18:0, 2-18:1, 3-18:1) + H2O → pmet_r_3291 in the lipid particle. TAG lipase (1-18:0, 2-18:1, 3-18:1), lipid particle (arm), encoded by LDH1 [Q6CM48_KLULA] or TGL4 [Q6CXK3_KLULA] or TGL3 [Q6CX94_KLULA] or TGL5 [YOR081C].
- 4.3862e-09 prot_Q6CM48 [cytoplasm] + pmet_r_3291 [lipid particle] → H+ [lipid particle] + oleate [lipid particle] + diglyceride (1-18:0, 2-18:1) [lipid particle]. TAG lipase (1-18:0, 2-18:1, 3-18:1), lipid particle (No1), encoded by LDH1 [Q6CM48_KLULA].
- 4.3862e-09 prot_Q6CXK3 [cytoplasm] + pmet_r_3291 [lipid particle] → H+ [lipid particle] + oleate [lipid particle] + diglyceride (1-18:0, 2-18:1) [lipid particle]. TAG lipase (1-18:0, 2-18:1, 3-18:1), lipid particle (No2), encoded by TGL4 [Q6CXK3_KLULA].
- 4.3862e-09 prot_Q6CX94 [cytoplasm] + pmet_r_3291 [lipid particle] → H+ [lipid particle] + oleate [lipid particle] + diglyceride (1-18:0, 2-18:1) [lipid particle]. TAG lipase (1-18:0, 2-18:1, 3-18:1), lipid particle (No3), encoded by TGL3 [Q6CX94_KLULA].
- triglyceride (1-18:1, 2-18:1, 3-16:0) + H2O → pmet_r_3292 in the lipid particle. TAG lipase (1-18:1, 2-18:1, 3-16:0), lipid particle (arm), encoded by LDH1 [Q6CM48_KLULA] or TGL4 [Q6CXK3_KLULA] or TGL3 [Q6CX94_KLULA] or TGL5 [YOR081C].
- 4.3862e-09 prot_Q6CM48 [cytoplasm] + pmet_r_3292 [lipid particle] → H+ [lipid particle] + palmitate [lipid particle] + diglyceride (1-18:1, 2-18:1) [lipid particle]. TAG lipase (1-18:1, 2-18:1, 3-16:0), lipid particle (No1), encoded by LDH1 [Q6CM48_KLULA].
- 4.3862e-09 prot_Q6CXK3 [cytoplasm] + pmet_r_3292 [lipid particle] → H+ [lipid particle] + palmitate [lipid particle] + diglyceride (1-18:1, 2-18:1) [lipid particle]. TAG lipase (1-18:1, 2-18:1, 3-16:0), lipid particle (No2), encoded by TGL4 [Q6CXK3_KLULA].
- 4.3862e-09 prot_Q6CX94 [cytoplasm] + pmet_r_3292 [lipid particle] → H+ [lipid particle] + palmitate [lipid particle] + diglyceride (1-18:1, 2-18:1) [lipid particle]. TAG lipase (1-18:1, 2-18:1, 3-16:0), lipid particle (No3), encoded by TGL3 [Q6CX94_KLULA].
- triglyceride (1-18:1, 2-18:1, 3-16:1) + H2O → pmet_r_3293 in the lipid particle. TAG lipase (1-18:1, 2-18:1, 3-16:1), lipid particle (arm), encoded by LDH1 [Q6CM48_KLULA] or TGL4 [Q6CXK3_KLULA] or TGL3 [Q6CX94_KLULA] or TGL5 [YOR081C].
- 4.3862e-09 prot_Q6CM48 [cytoplasm] + pmet_r_3293 [lipid particle] → H+ [lipid particle] + palmitoleate [lipid particle] + diglyceride (1-18:1, 2-18:1) [lipid particle]. TAG lipase (1-18:1, 2-18:1, 3-16:1), lipid particle (No1), encoded by LDH1 [Q6CM48_KLULA].
- 4.3862e-09 prot_Q6CXK3 [cytoplasm] + pmet_r_3293 [lipid particle] → H+ [lipid particle] + palmitoleate [lipid particle] + diglyceride (1-18:1, 2-18:1) [lipid particle]. TAG lipase (1-18:1, 2-18:1, 3-16:1), lipid particle (No2), encoded by TGL4 [Q6CXK3_KLULA].
- 4.3862e-09 prot_Q6CX94 [cytoplasm] + pmet_r_3293 [lipid particle] → H+ [lipid particle] + palmitoleate [lipid particle] + diglyceride (1-18:1, 2-18:1) [lipid particle]. TAG lipase (1-18:1, 2-18:1, 3-16:1), lipid particle (No3), encoded by TGL3 [Q6CX94_KLULA].
- triglyceride (1-18:1, 2-18:1, 3-18:0) + H2O → pmet_r_3294 in the lipid particle. TAG lipase (1-18:1, 2-18:1, 3-18:0), lipid particle (arm), encoded by LDH1 [Q6CM48_KLULA] or TGL4 [Q6CXK3_KLULA] or TGL3 [Q6CX94_KLULA] or TGL5 [YOR081C].
- 4.3862e-09 prot_Q6CM48 [cytoplasm] + pmet_r_3294 [lipid particle] → H+ [lipid particle] + stearate [lipid particle] + diglyceride (1-18:1, 2-18:1) [lipid particle]. TAG lipase (1-18:1, 2-18:1, 3-18:0), lipid particle (No1), encoded by LDH1 [Q6CM48_KLULA].
- 4.3862e-09 prot_Q6CXK3 [cytoplasm] + pmet_r_3294 [lipid particle] → H+ [lipid particle] + stearate [lipid particle] + diglyceride (1-18:1, 2-18:1) [lipid particle]. TAG lipase (1-18:1, 2-18:1, 3-18:0), lipid particle (No2), encoded by TGL4 [Q6CXK3_KLULA].
- 4.3862e-09 prot_Q6CX94 [cytoplasm] + pmet_r_3294 [lipid particle] → H+ [lipid particle] + stearate [lipid particle] + diglyceride (1-18:1, 2-18:1) [lipid particle]. TAG lipase (1-18:1, 2-18:1, 3-18:0), lipid particle (No3), encoded by TGL3 [Q6CX94_KLULA].
- triglyceride (1-18:1, 2-18:1, 3-18:1) + H2O → pmet_r_3295 in the lipid particle. TAG lipase (1-18:1, 2-18:1, 3-18:1), lipid particle (arm), encoded by LDH1 [Q6CM48_KLULA] or TGL4 [Q6CXK3_KLULA] or TGL3 [Q6CX94_KLULA] or TGL5 [YOR081C].
- 4.3862e-09 prot_Q6CM48 [cytoplasm] + pmet_r_3295 [lipid particle] → H+ [lipid particle] + oleate [lipid particle] + diglyceride (1-18:1, 2-18:1) [lipid particle]. TAG lipase (1-18:1, 2-18:1, 3-18:1), lipid particle (No1), encoded by LDH1 [Q6CM48_KLULA].
- 4.3862e-09 prot_Q6CXK3 [cytoplasm] + pmet_r_3295 [lipid particle] → H+ [lipid particle] + oleate [lipid particle] + diglyceride (1-18:1, 2-18:1) [lipid particle]. TAG lipase (1-18:1, 2-18:1, 3-18:1), lipid particle (No2), encoded by TGL4 [Q6CXK3_KLULA].
- 4.3862e-09 prot_Q6CX94 [cytoplasm] + pmet_r_3295 [lipid particle] → H+ [lipid particle] + oleate [lipid particle] + diglyceride (1-18:1, 2-18:1) [lipid particle]. TAG lipase (1-18:1, 2-18:1, 3-18:1), lipid particle (No3), encoded by TGL3 [Q6CX94_KLULA].
- H2O [lipid particle] + phosphatidylcholine (1-16:0, 2-16:1) [lipid particle] + 4.3862e-09 prot_Q6CXK3 [cytoplasm] → H+ [lipid particle] + palmitoleate [lipid particle] + 1-acylglycerophosphocholine (16:0) [lipid particle]. PC phospholipase A2 (1-16:0, 2-16:1), lipid particle (No1), encoded by TGL4 [Q6CXK3_KLULA].
- H2O [lipid particle] + phosphatidylcholine (1-16:1, 2-16:1) [lipid particle] + 4.3862e-09 prot_Q6CXK3 [cytoplasm] → H+ [lipid particle] + palmitoleate [lipid particle] + 1-acylglycerophosphocholine (16:1) [lipid particle]. PC phospholipase A2 (1-16:1, 2-16:1), lipid particle (No1), encoded by TGL4 [Q6CXK3_KLULA].
- H2O [lipid particle] + phosphatidylcholine (1-18:0, 2-16:1) [lipid particle] + 4.3862e-09 prot_Q6CXK3 [cytoplasm] → H+ [lipid particle] + palmitoleate [lipid particle] + 1-acylglycerophosphocholine (18:0) [lipid particle]. PC phospholipase A2 (1-18:0, 2-16:1), lipid particle (No1), encoded by TGL4 [Q6CXK3_KLULA].
- H2O [lipid particle] + phosphatidylcholine (1-18:1, 2-16:1) [lipid particle] + 4.3862e-09 prot_Q6CXK3 [cytoplasm] → H+ [lipid particle] + palmitoleate [lipid particle] + 1-acylglycerophosphocholine (18:1) [lipid particle]. PC phospholipase A2 (1-18:1, 2-16:1), lipid particle (No1), encoded by TGL4 [Q6CXK3_KLULA].
- H2O [lipid particle] + phosphatidylcholine (1-16:0, 2-18:1) [lipid particle] + 4.3862e-09 prot_Q6CXK3 [cytoplasm] → H+ [lipid particle] + oleate [lipid particle] + 1-acylglycerophosphocholine (16:0) [lipid particle]. PC phospholipase A2 (1-16:0, 2-18:1), lipid particle (No1), encoded by TGL4 [Q6CXK3_KLULA].
- H2O [lipid particle] + phosphatidylcholine (1-16:1, 2-18:1) [lipid particle] + 4.3862e-09 prot_Q6CXK3 [cytoplasm] → H+ [lipid particle] + oleate [lipid particle] + 1-acylglycerophosphocholine (16:1) [lipid particle]. PC phospholipase A2 (1-16:1, 2-18:1), lipid particle (No1), encoded by TGL4 [Q6CXK3_KLULA].
- H2O [lipid particle] + phosphatidylcholine (1-18:0, 2-18:1) [lipid particle] + 4.3862e-09 prot_Q6CXK3 [cytoplasm] → H+ [lipid particle] + oleate [lipid particle] + 1-acylglycerophosphocholine (18:0) [lipid particle]. PC phospholipase A2 (1-18:0, 2-18:1), lipid particle (No1), encoded by TGL4 [Q6CXK3_KLULA].
- H2O [lipid particle] + phosphatidylcholine (1-18:1, 2-18:1) [lipid particle] + 4.3862e-09 prot_Q6CXK3 [cytoplasm] → H+ [lipid particle] + oleate [lipid particle] + 1-acylglycerophosphocholine (18:1) [lipid particle]. PC phospholipase A2 (1-18:1, 2-18:1), lipid particle (No1), encoded by TGL4 [Q6CXK3_KLULA].
- H2O [lipid particle] + phosphatidylethanolamine (1-16:0, 2-16:1) [lipid particle] + 4.3862e-09 prot_Q6CXK3 [cytoplasm] → H+ [lipid particle] + palmitoleate [lipid particle] + 1-acylglycerophosphoethanolamine (16:0) [lipid particle]. PE phospholipase A2 (1-16:0, 2-16:1), lipid particle (No1), encoded by TGL4 [Q6CXK3_KLULA].
- H2O [lipid particle] + phosphatidylethanolamine (1-16:1, 2-16:1) [lipid particle] + 4.3862e-09 prot_Q6CXK3 [cytoplasm] → H+ [lipid particle] + palmitoleate [lipid particle] + 1-acylglycerophosphoethanolamine (16:1) [lipid particle]. PE phospholipase A2 (1-16:1, 2-16:1), lipid particle (No1), encoded by TGL4 [Q6CXK3_KLULA].
- H2O [lipid particle] + phosphatidylethanolamine (1-18:0, 2-16:1) [lipid particle] + 4.3862e-09 prot_Q6CXK3 [cytoplasm] → H+ [lipid particle] + palmitoleate [lipid particle] + 1-acylglycerophosphoethanolamine (18:0) [lipid particle]. PE phospholipase A2 (1-18:0, 2-16:1), lipid particle (No1), encoded by TGL4 [Q6CXK3_KLULA].
- H2O [lipid particle] + phosphatidylethanolamine (1-18:1, 2-16:1) [lipid particle] + 4.3862e-09 prot_Q6CXK3 [cytoplasm] → H+ [lipid particle] + palmitoleate [lipid particle] + 1-acylglycerophosphoethanolamine (18:1) [lipid particle]. PE phospholipase A2 (1-18:1, 2-16:1), lipid particle (No1), encoded by TGL4 [Q6CXK3_KLULA].
- H2O [lipid particle] + phosphatidylethanolamine (1-16:0, 2-18:1) [lipid particle] + 4.3862e-09 prot_Q6CXK3 [cytoplasm] → H+ [lipid particle] + oleate [lipid particle] + 1-acylglycerophosphoethanolamine (16:0) [lipid particle]. PE phospholipase A2 (1-16:0, 2-18:1), lipid particle (No1), encoded by TGL4 [Q6CXK3_KLULA].
- H2O [lipid particle] + phosphatidylethanolamine (1-16:1, 2-18:1) [lipid particle] + 4.3862e-09 prot_Q6CXK3 [cytoplasm] → H+ [lipid particle] + oleate [lipid particle] + 1-acylglycerophosphoethanolamine (16:1) [lipid particle]. PE phospholipase A2 (1-16:1, 2-18:1), lipid particle (No1), encoded by TGL4 [Q6CXK3_KLULA].
- H2O [lipid particle] + phosphatidylethanolamine (1-18:0, 2-18:1) [lipid particle] + 4.3862e-09 prot_Q6CXK3 [cytoplasm] → H+ [lipid particle] + oleate [lipid particle] + 1-acylglycerophosphoethanolamine (18:0) [lipid particle]. PE phospholipase A2 (1-18:0, 2-18:1), lipid particle (No1), encoded by TGL4 [Q6CXK3_KLULA].
- H2O [lipid particle] + phosphatidylethanolamine (1-18:1, 2-18:1) [lipid particle] + 4.3862e-09 prot_Q6CXK3 [cytoplasm] → H+ [lipid particle] + oleate [lipid particle] + 1-acylglycerophosphoethanolamine (18:1) [lipid particle]. PE phospholipase A2 (1-18:1, 2-18:1), lipid particle (No1), encoded by TGL4 [Q6CXK3_KLULA].
- 3-(3-sn-phosphatidyl)-sn-glycerol 1-phosphate (1-16:0, 2-16:1) + H2O → phosphatidylglycerol (1-16:0, 2-16:1) + phosphate in the mitochondrial membrane. PGP phosphatase (1-16:0, 2-16:1), mitochondrial membrane (EC 3.1.3.27), encoded by GEP4 [Q6CMZ0_KLULA].
- CDP-diacylglycerol (1-16:0, 2-16:1) + phosphatidylglycerol (1-16:0, 2-16:1) → H+ + CMP + cardiolipin (1-16:0, 2-16:1, 3-16:0, 4-16:1) in the mitochondrial membrane. CL synthase (1-16:0, 2-16:1, 3-16:0, 4-16:1), mitochondrial membrane (EC 2.7.8.41), encoded by CRD1 [Q6CL81_KLULA].
- H2O + cardiolipin (1-16:0, 2-16:1, 3-16:0, 4-16:1) → H+ + monolysocardiolipin (2-16:1, 3-16:0, 4-16:1) + palmitate in the mitochondrial membrane. CL (1-16:0, 2-16:1, 3-16:0, 4-16:1) phospholipase (1-position), mitochondrial membrane (EC 3.5.1.-), encoded by CLD1 [Q6CVD3_KLULA].
- monolysocardiolipin (2-16:1, 3-16:0, 4-16:1) + phosphatidylcholine (1-16:0, 2-16:1) → cardiolipin (1-16:1, 2-16:1, 3-16:0, 4-16:1) + 1-acylglycerophosphocholine (16:0) in the mitochondrial membrane. MLCL (2-16:1, 3-16:0, 4-16:1):PC (1-16:0, 2-16:1) acyltransferase, mitochondrial membrane (EC 2.3.1.23), encoded by TAZ1 [Q6CVM2_KLULA].
- H2O + cardiolipin (1-16:1, 2-16:1, 3-16:0, 4-16:1) → H+ + palmitate + monolysocardiolipin (1-16:1, 2-16:1, 4-16:1) in the mitochondrial membrane. CL (1-16:1, 2-16:1, 3-16:0, 4-16:1) phospholipase (3-position), mitochondrial membrane (EC 3.5.1.-), encoded by CLD1 [Q6CVD3_KLULA].
- monolysocardiolipin (1-16:1, 2-16:1, 4-16:1) + phosphatidylcholine (1-16:0, 2-16:1) → cardiolipin (1-16:1, 2-16:1, 3-16:1, 4-16:1) + 1-acylglycerophosphocholine (16:0) in the mitochondrial membrane. MLCL (1-16:1, 2-16:1, 4-16:1):PC (1-16:0, 2-16:1) acyltransferase, mitochondrial membrane (EC 2.3.1.23), encoded by TAZ1 [Q6CVM2_KLULA].
- cardiolipin (1-16:1, 2-16:1, 3-16:1, 4-16:1) + 1-acylglycerophosphocholine (16:0) → monolysocardiolipin (2-16:1, 3-16:1, 4-16:1) + phosphatidylcholine (1-16:0, 2-16:1) in the mitochondrial membrane. MLCL (2-16:1, 3-16:1, 4-16:1):PC (1-16:0, 2-16:1) acyltransferase, mitochondrial membrane (reversible) (EC 2.3.1.23), encoded by TAZ1 [Q6CVM2_KLULA].
- monolysocardiolipin (2-16:1, 3-16:1, 4-16:1) + phosphatidylcholine (1-16:0, 2-16:1) → cardiolipin (1-16:1, 2-16:1, 3-16:1, 4-16:1) + 1-acylglycerophosphocholine (16:0) in the mitochondrial membrane. MLCL (2-16:1, 3-16:1, 4-16:1):PC (1-16:0, 2-16:1) acyltransferase, mitochondrial membrane (EC 2.3.1.23), encoded by TAZ1 [Q6CVM2_KLULA].
- cardiolipin (1-16:1, 2-16:1, 3-16:1, 4-16:1) + 1-acylglycerophosphocholine (16:1) → monolysocardiolipin (2-16:1, 3-16:1, 4-16:1) + phosphatidylcholine (1-16:1, 2-16:1) in the mitochondrial membrane. MLCL (2-16:1, 3-16:1, 4-16:1):PC (1-16:1, 2-16:1) acyltransferase, mitochondrial membrane (reversible) (EC 2.3.1.23), encoded by TAZ1 [Q6CVM2_KLULA].
- monolysocardiolipin (2-16:1, 3-16:1, 4-16:1) + phosphatidylcholine (1-16:1, 2-16:1) → cardiolipin (1-16:1, 2-16:1, 3-16:1, 4-16:1) + 1-acylglycerophosphocholine (16:1) in the mitochondrial membrane. MLCL (2-16:1, 3-16:1, 4-16:1):PC (1-16:1, 2-16:1) acyltransferase, mitochondrial membrane (EC 2.3.1.23), encoded by TAZ1 [Q6CVM2_KLULA].
- cardiolipin (1-16:1, 2-16:1, 3-16:1, 4-16:1) + 1-acylglycerophosphocholine (18:0) → monolysocardiolipin (2-16:1, 3-16:1, 4-16:1) + phosphatidylcholine (1-18:0, 2-16:1) in the mitochondrial membrane. MLCL (2-16:1, 3-16:1, 4-16:1):PC (1-18:0, 2-16:1) acyltransferase, mitochondrial membrane (reversible) (EC 2.3.1.23), encoded by TAZ1 [Q6CVM2_KLULA].
- monolysocardiolipin (2-16:1, 3-16:1, 4-16:1) + phosphatidylcholine (1-18:0, 2-16:1) → cardiolipin (1-16:1, 2-16:1, 3-16:1, 4-16:1) + 1-acylglycerophosphocholine (18:0) in the mitochondrial membrane. MLCL (2-16:1, 3-16:1, 4-16:1):PC (1-18:0, 2-16:1) acyltransferase, mitochondrial membrane (EC 2.3.1.23), encoded by TAZ1 [Q6CVM2_KLULA].
- cardiolipin (1-16:1, 2-16:1, 3-16:1, 4-16:1) + 1-acylglycerophosphocholine (18:1) → monolysocardiolipin (2-16:1, 3-16:1, 4-16:1) + phosphatidylcholine (1-18:1, 2-16:1) in the mitochondrial membrane. MLCL (2-16:1, 3-16:1, 4-16:1):PC (1-18:1, 2-16:1) acyltransferase, mitochondrial membrane (reversible) (EC 2.3.1.23), encoded by TAZ1 [Q6CVM2_KLULA].
- monolysocardiolipin (2-16:1, 3-16:1, 4-16:1) + phosphatidylcholine (1-18:1, 2-16:1) → cardiolipin (1-16:1, 2-16:1, 3-16:1, 4-16:1) + 1-acylglycerophosphocholine (18:1) in the mitochondrial membrane. MLCL (2-16:1, 3-16:1, 4-16:1):PC (1-18:1, 2-16:1) acyltransferase, mitochondrial membrane (EC 2.3.1.23), encoded by TAZ1 [Q6CVM2_KLULA].
- cardiolipin (1-16:1, 2-16:1, 3-16:1, 4-16:1) + 1-acylglycerophosphocholine (16:0) → monolysocardiolipin (1-16:1, 2-16:1, 4-16:1) + phosphatidylcholine (1-16:0, 2-16:1) in the mitochondrial membrane. MLCL (1-16:1, 2-16:1, 4-16:1):PC (1-16:0, 2-16:1) acyltransferase, mitochondrial membrane (reversible) (EC 2.3.1.23), encoded by TAZ1 [Q6CVM2_KLULA].
- monolysocardiolipin (1-16:1, 2-16:1, 4-16:1) + phosphatidylcholine (1-16:1, 2-16:1) → cardiolipin (1-16:1, 2-16:1, 3-16:1, 4-16:1) + 1-acylglycerophosphocholine (16:1) in the mitochondrial membrane. MLCL (1-16:1, 2-16:1, 4-16:1):PC (1-16:1, 2-16:1) acyltransferase, mitochondrial membrane (EC 2.3.1.23), encoded by TAZ1 [Q6CVM2_KLULA].
- cardiolipin (1-16:1, 2-16:1, 3-16:1, 4-16:1) + 1-acylglycerophosphocholine (16:1) → monolysocardiolipin (1-16:1, 2-16:1, 4-16:1) + phosphatidylcholine (1-16:1, 2-16:1) in the mitochondrial membrane. MLCL (1-16:1, 2-16:1, 4-16:1):PC (1-16:1, 2-16:1) acyltransferase, mitochondrial membrane (reversible) (EC 2.3.1.23), encoded by TAZ1 [Q6CVM2_KLULA].
- monolysocardiolipin (1-16:1, 2-16:1, 4-16:1) + phosphatidylcholine (1-18:0, 2-16:1) → cardiolipin (1-16:1, 2-16:1, 3-16:1, 4-16:1) + 1-acylglycerophosphocholine (18:0) in the mitochondrial membrane. MLCL (1-16:1, 2-16:1, 4-16:1):PC (1-18:0, 2-16:1) acyltransferase, mitochondrial membrane (EC 2.3.1.23), encoded by TAZ1 [Q6CVM2_KLULA].
- cardiolipin (1-16:1, 2-16:1, 3-16:1, 4-16:1) + 1-acylglycerophosphocholine (18:0) → monolysocardiolipin (1-16:1, 2-16:1, 4-16:1) + phosphatidylcholine (1-18:0, 2-16:1) in the mitochondrial membrane. MLCL (1-16:1, 2-16:1, 4-16:1):PC (1-18:0, 2-16:1) acyltransferase, mitochondrial membrane (reversible) (EC 2.3.1.23), encoded by TAZ1 [Q6CVM2_KLULA].
- monolysocardiolipin (1-16:1, 2-16:1, 4-16:1) + phosphatidylcholine (1-18:1, 2-16:1) → cardiolipin (1-16:1, 2-16:1, 3-16:1, 4-16:1) + 1-acylglycerophosphocholine (18:1) in the mitochondrial membrane. MLCL (1-16:1, 2-16:1, 4-16:1):PC (1-18:1, 2-16:1) acyltransferase, mitochondrial membrane (EC 2.3.1.23), encoded by TAZ1 [Q6CVM2_KLULA].
- cardiolipin (1-16:1, 2-16:1, 3-16:1, 4-16:1) + 1-acylglycerophosphocholine (18:1) → monolysocardiolipin (1-16:1, 2-16:1, 4-16:1) + phosphatidylcholine (1-18:1, 2-16:1) in the mitochondrial membrane. MLCL (1-16:1, 2-16:1, 4-16:1):PC (1-18:1, 2-16:1) acyltransferase, mitochondrial membrane (reversible) (EC 2.3.1.23), encoded by TAZ1 [Q6CVM2_KLULA].
- monolysocardiolipin (1-16:1, 2-16:1, 4-16:1) + phosphatidylcholine (1-16:0, 2-18:1) → cardiolipin (1-16:1, 2-16:1, 3-18:1, 4-16:1) + 1-acylglycerophosphocholine (16:0) in the mitochondrial membrane. MLCL (1-16:1, 2-16:1, 4-16:1):PC (1-16:0, 2-18:1) acyltransferase, mitochondrial membrane (EC 2.3.1.23), encoded by TAZ1 [Q6CVM2_KLULA].
- cardiolipin (1-16:1, 2-16:1, 3-18:1, 4-16:1) + 1-acylglycerophosphocholine (16:0) → monolysocardiolipin (2-16:1, 3-18:1, 4-16:1) + phosphatidylcholine (1-16:0, 2-16:1) in the mitochondrial membrane. MLCL (2-16:1, 3-18:1, 4-16:1):PC (1-16:0, 2-16:1) acyltransferase, mitochondrial membrane (reversible) (EC 2.3.1.23), encoded by TAZ1 [Q6CVM2_KLULA].
- monolysocardiolipin (2-16:1, 3-18:1, 4-16:1) + phosphatidylcholine (1-16:0, 2-16:1) → cardiolipin (1-16:1, 2-16:1, 3-18:1, 4-16:1) + 1-acylglycerophosphocholine (16:0) in the mitochondrial membrane. MLCL (2-16:1, 3-18:1, 4-16:1):PC (1-16:0, 2-16:1) acyltransferase, mitochondrial membrane (EC 2.3.1.23), encoded by TAZ1 [Q6CVM2_KLULA].
- cardiolipin (1-16:1, 2-16:1, 3-18:1, 4-16:1) + 1-acylglycerophosphocholine (16:1) → monolysocardiolipin (2-16:1, 3-18:1, 4-16:1) + phosphatidylcholine (1-16:1, 2-16:1) in the mitochondrial membrane. MLCL (2-16:1, 3-18:1, 4-16:1):PC (1-16:1, 2-16:1) acyltransferase, mitochondrial membrane (reversible) (EC 2.3.1.23), encoded by TAZ1 [Q6CVM2_KLULA].
- monolysocardiolipin (2-16:1, 3-18:1, 4-16:1) + phosphatidylcholine (1-16:1, 2-16:1) → cardiolipin (1-16:1, 2-16:1, 3-18:1, 4-16:1) + 1-acylglycerophosphocholine (16:1) in the mitochondrial membrane. MLCL (2-16:1, 3-18:1, 4-16:1):PC (1-16:1, 2-16:1) acyltransferase, mitochondrial membrane (EC 2.3.1.23), encoded by TAZ1 [Q6CVM2_KLULA].
- cardiolipin (1-16:1, 2-16:1, 3-18:1, 4-16:1) + 1-acylglycerophosphocholine (18:0) → monolysocardiolipin (2-16:1, 3-18:1, 4-16:1) + phosphatidylcholine (1-18:0, 2-16:1) in the mitochondrial membrane. MLCL (2-16:1, 3-18:1, 4-16:1):PC (1-18:0, 2-16:1) acyltransferase, mitochondrial membrane (reversible) (EC 2.3.1.23), encoded by TAZ1 [Q6CVM2_KLULA].
- monolysocardiolipin (2-16:1, 3-18:1, 4-16:1) + phosphatidylcholine (1-18:0, 2-16:1) → cardiolipin (1-16:1, 2-16:1, 3-18:1, 4-16:1) + 1-acylglycerophosphocholine (18:0) in the mitochondrial membrane. MLCL (2-16:1, 3-18:1, 4-16:1):PC (1-18:0, 2-16:1) acyltransferase, mitochondrial membrane (EC 2.3.1.23), encoded by TAZ1 [Q6CVM2_KLULA].
- cardiolipin (1-16:1, 2-16:1, 3-18:1, 4-16:1) + 1-acylglycerophosphocholine (18:1) → monolysocardiolipin (2-16:1, 3-18:1, 4-16:1) + phosphatidylcholine (1-18:1, 2-16:1) in the mitochondrial membrane. MLCL (2-16:1, 3-18:1, 4-16:1):PC (1-18:1, 2-16:1) acyltransferase, mitochondrial membrane (reversible) (EC 2.3.1.23), encoded by TAZ1 [Q6CVM2_KLULA].
- monolysocardiolipin (2-16:1, 3-18:1, 4-16:1) + phosphatidylcholine (1-18:1, 2-16:1) → cardiolipin (1-16:1, 2-16:1, 3-18:1, 4-16:1) + 1-acylglycerophosphocholine (18:1) in the mitochondrial membrane. MLCL (2-16:1, 3-18:1, 4-16:1):PC (1-18:1, 2-16:1) acyltransferase, mitochondrial membrane (EC 2.3.1.23), encoded by TAZ1 [Q6CVM2_KLULA].
- cardiolipin (1-16:1, 2-16:1, 3-18:1, 4-16:1) + 1-acylglycerophosphocholine (16:0) → monolysocardiolipin (1-16:1, 2-16:1, 4-16:1) + phosphatidylcholine (1-16:0, 2-18:1) in the mitochondrial membrane. MLCL (1-16:1, 2-16:1, 4-16:1):PC (1-16:0, 2-18:1) acyltransferase, mitochondrial membrane (reversible) (EC 2.3.1.23), encoded by TAZ1 [Q6CVM2_KLULA].
- monolysocardiolipin (1-16:1, 2-16:1, 4-16:1) + phosphatidylcholine (1-16:1, 2-18:1) → cardiolipin (1-16:1, 2-16:1, 3-18:1, 4-16:1) + 1-acylglycerophosphocholine (16:1) in the mitochondrial membrane. MLCL (1-16:1, 2-16:1, 4-16:1):PC (1-16:1, 2-18:1) acyltransferase, mitochondrial membrane (EC 2.3.1.23), encoded by TAZ1 [Q6CVM2_KLULA].
- cardiolipin (1-16:1, 2-16:1, 3-18:1, 4-16:1) + 1-acylglycerophosphocholine (16:1) → monolysocardiolipin (1-16:1, 2-16:1, 4-16:1) + phosphatidylcholine (1-16:1, 2-18:1) in the mitochondrial membrane. MLCL (1-16:1, 2-16:1, 4-16:1):PC (1-16:1, 2-18:1) acyltransferase, mitochondrial membrane (reversible) (EC 2.3.1.23), encoded by TAZ1 [Q6CVM2_KLULA].
- monolysocardiolipin (1-16:1, 2-16:1, 4-16:1) + phosphatidylcholine (1-18:0, 2-18:1) → cardiolipin (1-16:1, 2-16:1, 3-18:1, 4-16:1) + 1-acylglycerophosphocholine (18:0) in the mitochondrial membrane. MLCL (1-16:1, 2-16:1, 4-16:1):PC (1-18:0, 2-18:1) acyltransferase, mitochondrial membrane (EC 2.3.1.23), encoded by TAZ1 [Q6CVM2_KLULA].
- cardiolipin (1-16:1, 2-16:1, 3-18:1, 4-16:1) + 1-acylglycerophosphocholine (18:0) → monolysocardiolipin (1-16:1, 2-16:1, 4-16:1) + phosphatidylcholine (1-18:0, 2-18:1) in the mitochondrial membrane. MLCL (1-16:1, 2-16:1, 4-16:1):PC (1-18:0, 2-18:1) acyltransferase, mitochondrial membrane (reversible) (EC 2.3.1.23), encoded by TAZ1 [Q6CVM2_KLULA].
- monolysocardiolipin (1-16:1, 2-16:1, 4-16:1) + phosphatidylcholine (1-18:1, 2-18:1) → cardiolipin (1-16:1, 2-16:1, 3-18:1, 4-16:1) + 1-acylglycerophosphocholine (18:1) in the mitochondrial membrane. MLCL (1-16:1, 2-16:1, 4-16:1):PC (1-18:1, 2-18:1) acyltransferase, mitochondrial membrane (EC 2.3.1.23), encoded by TAZ1 [Q6CVM2_KLULA].
- cardiolipin (1-16:1, 2-16:1, 3-18:1, 4-16:1) + 1-acylglycerophosphocholine (18:1) → monolysocardiolipin (1-16:1, 2-16:1, 4-16:1) + phosphatidylcholine (1-18:1, 2-18:1) in the mitochondrial membrane. MLCL (1-16:1, 2-16:1, 4-16:1):PC (1-18:1, 2-18:1) acyltransferase, mitochondrial membrane (reversible) (EC 2.3.1.23), encoded by TAZ1 [Q6CVM2_KLULA].
- monolysocardiolipin (2-16:1, 3-16:0, 4-16:1) + phosphatidylcholine (1-18:1, 2-18:1) → cardiolipin (1-18:1, 2-16:1, 3-16:0, 4-16:1) + 1-acylglycerophosphocholine (18:1) in the mitochondrial membrane. MLCL (2-16:1, 3-16:0, 4-16:1):PC (1-18:1, 2-18:1) acyltransferase, mitochondrial membrane (EC 2.3.1.23), encoded by TAZ1 [Q6CVM2_KLULA].
- H2O + cardiolipin (1-18:1, 2-16:1, 3-16:0, 4-16:1) → H+ + palmitate + monolysocardiolipin (1-18:1, 2-16:1, 4-16:1) in the mitochondrial membrane. CL (1-18:1, 2-16:1, 3-16:0, 4-16:1) phospholipase (3-position), mitochondrial membrane (EC 3.5.1.-), encoded by CLD1 [Q6CVD3_KLULA].
- monolysocardiolipin (1-18:1, 2-16:1, 4-16:1) + phosphatidylcholine (1-16:0, 2-16:1) → cardiolipin (1-18:1, 2-16:1, 3-16:1, 4-16:1) + 1-acylglycerophosphocholine (16:0) in the mitochondrial membrane. MLCL (1-18:1, 2-16:1, 4-16:1):PC (1-16:0, 2-16:1) acyltransferase, mitochondrial membrane (EC 2.3.1.23), encoded by TAZ1 [Q6CVM2_KLULA].
- cardiolipin (1-18:1, 2-16:1, 3-16:1, 4-16:1) + 1-acylglycerophosphocholine (16:0) → monolysocardiolipin (2-16:1, 3-16:1, 4-16:1) + phosphatidylcholine (1-16:0, 2-18:1) in the mitochondrial membrane. MLCL (2-16:1, 3-16:1, 4-16:1):PC (1-16:0, 2-18:1) acyltransferase, mitochondrial membrane (reversible) (EC 2.3.1.23), encoded by TAZ1 [Q6CVM2_KLULA].
- monolysocardiolipin (2-16:1, 3-16:1, 4-16:1) + phosphatidylcholine (1-16:0, 2-18:1) → cardiolipin (1-18:1, 2-16:1, 3-16:1, 4-16:1) + 1-acylglycerophosphocholine (16:0) in the mitochondrial membrane. MLCL (2-16:1, 3-16:1, 4-16:1):PC (1-16:0, 2-18:1) acyltransferase, mitochondrial membrane (EC 2.3.1.23), encoded by TAZ1 [Q6CVM2_KLULA].
- cardiolipin (1-18:1, 2-16:1, 3-16:1, 4-16:1) + 1-acylglycerophosphocholine (16:1) → monolysocardiolipin (2-16:1, 3-16:1, 4-16:1) + phosphatidylcholine (1-16:1, 2-18:1) in the mitochondrial membrane. MLCL (2-16:1, 3-16:1, 4-16:1):PC (1-16:1, 2-18:1) acyltransferase, mitochondrial membrane (reversible) (EC 2.3.1.23), encoded by TAZ1 [Q6CVM2_KLULA].
- monolysocardiolipin (2-16:1, 3-16:1, 4-16:1) + phosphatidylcholine (1-16:1, 2-18:1) → cardiolipin (1-18:1, 2-16:1, 3-16:1, 4-16:1) + 1-acylglycerophosphocholine (16:1) in the mitochondrial membrane. MLCL (2-16:1, 3-16:1, 4-16:1):PC (1-16:1, 2-18:1) acyltransferase, mitochondrial membrane (EC 2.3.1.23), encoded by TAZ1 [Q6CVM2_KLULA].
- cardiolipin (1-18:1, 2-16:1, 3-16:1, 4-16:1) + 1-acylglycerophosphocholine (18:0) → monolysocardiolipin (2-16:1, 3-16:1, 4-16:1) + phosphatidylcholine (1-18:0, 2-18:1) in the mitochondrial membrane. MLCL (2-16:1, 3-16:1, 4-16:1):PC (1-18:0, 2-18:1) acyltransferase, mitochondrial membrane (reversible) (EC 2.3.1.23), encoded by TAZ1 [Q6CVM2_KLULA].
- monolysocardiolipin (2-16:1, 3-16:1, 4-16:1) + phosphatidylcholine (1-18:0, 2-18:1) → cardiolipin (1-18:1, 2-16:1, 3-16:1, 4-16:1) + 1-acylglycerophosphocholine (18:0) in the mitochondrial membrane. MLCL (2-16:1, 3-16:1, 4-16:1):PC (1-18:0, 2-18:1) acyltransferase, mitochondrial membrane (EC 2.3.1.23), encoded by TAZ1 [Q6CVM2_KLULA].
- cardiolipin (1-18:1, 2-16:1, 3-16:1, 4-16:1) + 1-acylglycerophosphocholine (18:1) → monolysocardiolipin (2-16:1, 3-16:1, 4-16:1) + phosphatidylcholine (1-18:1, 2-18:1) in the mitochondrial membrane. MLCL (2-16:1, 3-16:1, 4-16:1):PC (1-18:1, 2-18:1) acyltransferase, mitochondrial membrane (reversible) (EC 2.3.1.23), encoded by TAZ1 [Q6CVM2_KLULA].
- monolysocardiolipin (2-16:1, 3-16:1, 4-16:1) + phosphatidylcholine (1-18:1, 2-18:1) → cardiolipin (1-18:1, 2-16:1, 3-16:1, 4-16:1) + 1-acylglycerophosphocholine (18:1) in the mitochondrial membrane. MLCL (2-16:1, 3-16:1, 4-16:1):PC (1-18:1, 2-18:1) acyltransferase, mitochondrial membrane (EC 2.3.1.23), encoded by TAZ1 [Q6CVM2_KLULA].
- cardiolipin (1-18:1, 2-16:1, 3-16:1, 4-16:1) + 1-acylglycerophosphocholine (16:0) → monolysocardiolipin (1-18:1, 2-16:1, 4-16:1) + phosphatidylcholine (1-16:0, 2-16:1) in the mitochondrial membrane. MLCL (1-18:1, 2-16:1, 4-16:1):PC (1-16:0, 2-16:1) acyltransferase, mitochondrial membrane (reversible) (EC 2.3.1.23), encoded by TAZ1 [Q6CVM2_KLULA].
- monolysocardiolipin (1-18:1, 2-16:1, 4-16:1) + phosphatidylcholine (1-16:1, 2-16:1) → cardiolipin (1-18:1, 2-16:1, 3-16:1, 4-16:1) + 1-acylglycerophosphocholine (16:1) in the mitochondrial membrane. MLCL (1-18:1, 2-16:1, 4-16:1):PC (1-16:1, 2-16:1) acyltransferase, mitochondrial membrane (EC 2.3.1.23), encoded by TAZ1 [Q6CVM2_KLULA].
- cardiolipin (1-18:1, 2-16:1, 3-16:1, 4-16:1) + 1-acylglycerophosphocholine (16:1) → monolysocardiolipin (1-18:1, 2-16:1, 4-16:1) + phosphatidylcholine (1-16:1, 2-16:1) in the mitochondrial membrane. MLCL (1-18:1, 2-16:1, 4-16:1):PC (1-16:1, 2-16:1) acyltransferase, mitochondrial membrane (reversible) (EC 2.3.1.23), encoded by TAZ1 [Q6CVM2_KLULA].
- monolysocardiolipin (1-18:1, 2-16:1, 4-16:1) + phosphatidylcholine (1-18:0, 2-16:1) → cardiolipin (1-18:1, 2-16:1, 3-16:1, 4-16:1) + 1-acylglycerophosphocholine (18:0) in the mitochondrial membrane. MLCL (1-18:1, 2-16:1, 4-16:1):PC (1-18:0, 2-16:1) acyltransferase, mitochondrial membrane (EC 2.3.1.23), encoded by TAZ1 [Q6CVM2_KLULA].
- cardiolipin (1-18:1, 2-16:1, 3-16:1, 4-16:1) + 1-acylglycerophosphocholine (18:0) → monolysocardiolipin (1-18:1, 2-16:1, 4-16:1) + phosphatidylcholine (1-18:0, 2-16:1) in the mitochondrial membrane. MLCL (1-18:1, 2-16:1, 4-16:1):PC (1-18:0, 2-16:1) acyltransferase, mitochondrial membrane (reversible) (EC 2.3.1.23), encoded by TAZ1 [Q6CVM2_KLULA].
- monolysocardiolipin (1-18:1, 2-16:1, 4-16:1) + phosphatidylcholine (1-18:1, 2-16:1) → cardiolipin (1-18:1, 2-16:1, 3-16:1, 4-16:1) + 1-acylglycerophosphocholine (18:1) in the mitochondrial membrane. MLCL (1-18:1, 2-16:1, 4-16:1):PC (1-18:1, 2-16:1) acyltransferase, mitochondrial membrane (EC 2.3.1.23), encoded by TAZ1 [Q6CVM2_KLULA].
- cardiolipin (1-18:1, 2-16:1, 3-16:1, 4-16:1) + 1-acylglycerophosphocholine (18:1) → monolysocardiolipin (1-18:1, 2-16:1, 4-16:1) + phosphatidylcholine (1-18:1, 2-16:1) in the mitochondrial membrane. MLCL (1-18:1, 2-16:1, 4-16:1):PC (1-18:1, 2-16:1) acyltransferase, mitochondrial membrane (reversible) (EC 2.3.1.23), encoded by TAZ1 [Q6CVM2_KLULA].
- monolysocardiolipin (1-18:1, 2-16:1, 4-16:1) + phosphatidylcholine (1-16:0, 2-18:1) → cardiolipin (1-18:1, 2-16:1, 3-18:1, 4-16:1) + 1-acylglycerophosphocholine (16:0) in the mitochondrial membrane. MLCL (1-18:1, 2-16:1, 4-16:1):PC (1-16:0, 2-18:1) acyltransferase, mitochondrial membrane (EC 2.3.1.23), encoded by TAZ1 [Q6CVM2_KLULA].
- cardiolipin (1-18:1, 2-16:1, 3-18:1, 4-16:1) + 1-acylglycerophosphocholine (16:0) → monolysocardiolipin (2-16:1, 3-18:1, 4-16:1) + phosphatidylcholine (1-16:0, 2-18:1) in the mitochondrial membrane. MLCL (2-16:1, 3-18:1, 4-16:1):PC (1-16:0, 2-18:1) acyltransferase, mitochondrial membrane (reversible) (EC 2.3.1.23), encoded by TAZ1 [Q6CVM2_KLULA].
- monolysocardiolipin (2-16:1, 3-18:1, 4-16:1) + phosphatidylcholine (1-16:0, 2-18:1) → cardiolipin (1-18:1, 2-16:1, 3-18:1, 4-16:1) + 1-acylglycerophosphocholine (16:0) in the mitochondrial membrane. MLCL (2-16:1, 3-18:1, 4-16:1):PC (1-16:0, 2-18:1) acyltransferase, mitochondrial membrane (EC 2.3.1.23), encoded by TAZ1 [Q6CVM2_KLULA].
- cardiolipin (1-18:1, 2-16:1, 3-18:1, 4-16:1) + 1-acylglycerophosphocholine (16:1) → monolysocardiolipin (2-16:1, 3-18:1, 4-16:1) + phosphatidylcholine (1-16:1, 2-18:1) in the mitochondrial membrane. MLCL (2-16:1, 3-18:1, 4-16:1):PC (1-16:1, 2-18:1) acyltransferase, mitochondrial membrane (reversible) (EC 2.3.1.23), encoded by TAZ1 [Q6CVM2_KLULA].
- monolysocardiolipin (2-16:1, 3-18:1, 4-16:1) + phosphatidylcholine (1-16:1, 2-18:1) → cardiolipin (1-18:1, 2-16:1, 3-18:1, 4-16:1) + 1-acylglycerophosphocholine (16:1) in the mitochondrial membrane. MLCL (2-16:1, 3-18:1, 4-16:1):PC (1-16:1, 2-18:1) acyltransferase, mitochondrial membrane (EC 2.3.1.23), encoded by TAZ1 [Q6CVM2_KLULA].
- cardiolipin (1-18:1, 2-16:1, 3-18:1, 4-16:1) + 1-acylglycerophosphocholine (18:0) → monolysocardiolipin (2-16:1, 3-18:1, 4-16:1) + phosphatidylcholine (1-18:0, 2-18:1) in the mitochondrial membrane. MLCL (2-16:1, 3-18:1, 4-16:1):PC (1-18:0, 2-18:1) acyltransferase, mitochondrial membrane (reversible) (EC 2.3.1.23), encoded by TAZ1 [Q6CVM2_KLULA].
- monolysocardiolipin (2-16:1, 3-18:1, 4-16:1) + phosphatidylcholine (1-18:0, 2-18:1) → cardiolipin (1-18:1, 2-16:1, 3-18:1, 4-16:1) + 1-acylglycerophosphocholine (18:0) in the mitochondrial membrane. MLCL (2-16:1, 3-18:1, 4-16:1):PC (1-18:0, 2-18:1) acyltransferase, mitochondrial membrane (EC 2.3.1.23), encoded by TAZ1 [Q6CVM2_KLULA].
- cardiolipin (1-18:1, 2-16:1, 3-18:1, 4-16:1) + 1-acylglycerophosphocholine (18:1) → monolysocardiolipin (2-16:1, 3-18:1, 4-16:1) + phosphatidylcholine (1-18:1, 2-18:1) in the mitochondrial membrane. MLCL (2-16:1, 3-18:1, 4-16:1):PC (1-18:1, 2-18:1) acyltransferase, mitochondrial membrane (reversible) (EC 2.3.1.23), encoded by TAZ1 [Q6CVM2_KLULA].
- monolysocardiolipin (2-16:1, 3-18:1, 4-16:1) + phosphatidylcholine (1-18:1, 2-18:1) → cardiolipin (1-18:1, 2-16:1, 3-18:1, 4-16:1) + 1-acylglycerophosphocholine (18:1) in the mitochondrial membrane. MLCL (2-16:1, 3-18:1, 4-16:1):PC (1-18:1, 2-18:1) acyltransferase, mitochondrial membrane (EC 2.3.1.23), encoded by TAZ1 [Q6CVM2_KLULA].
- cardiolipin (1-18:1, 2-16:1, 3-18:1, 4-16:1) + 1-acylglycerophosphocholine (16:0) → monolysocardiolipin (1-18:1, 2-16:1, 4-16:1) + phosphatidylcholine (1-16:0, 2-18:1) in the mitochondrial membrane. MLCL (1-18:1, 2-16:1, 4-16:1):PC (1-16:0, 2-18:1) acyltransferase, mitochondrial membrane (reversible) (EC 2.3.1.23), encoded by TAZ1 [Q6CVM2_KLULA].
- monolysocardiolipin (1-18:1, 2-16:1, 4-16:1) + phosphatidylcholine (1-16:1, 2-18:1) → cardiolipin (1-18:1, 2-16:1, 3-18:1, 4-16:1) + 1-acylglycerophosphocholine (16:1) in the mitochondrial membrane. MLCL (1-18:1, 2-16:1, 4-16:1):PC (1-16:1, 2-18:1) acyltransferase, mitochondrial membrane (EC 2.3.1.23), encoded by TAZ1 [Q6CVM2_KLULA].
- cardiolipin (1-18:1, 2-16:1, 3-18:1, 4-16:1) + 1-acylglycerophosphocholine (16:1) → monolysocardiolipin (1-18:1, 2-16:1, 4-16:1) + phosphatidylcholine (1-16:1, 2-18:1) in the mitochondrial membrane. MLCL (1-18:1, 2-16:1, 4-16:1):PC (1-16:1, 2-18:1) acyltransferase, mitochondrial membrane (reversible) (EC 2.3.1.23), encoded by TAZ1 [Q6CVM2_KLULA].
- monolysocardiolipin (1-18:1, 2-16:1, 4-16:1) + phosphatidylcholine (1-18:0, 2-18:1) → cardiolipin (1-18:1, 2-16:1, 3-18:1, 4-16:1) + 1-acylglycerophosphocholine (18:0) in the mitochondrial membrane. MLCL (1-18:1, 2-16:1, 4-16:1):PC (1-18:0, 2-18:1) acyltransferase, mitochondrial membrane (EC 2.3.1.23), encoded by TAZ1 [Q6CVM2_KLULA].